# Pentose phosphate pathway - Methanothermobacter tenebrarum
KEGG pathway mtee00030
Organism: Methanothermobacter tenebrarum (Prokaryotes > Archaea > Methanobacteriota > Methanothermobacter)
The steps and any description are KEGG's general ones. This genome's genes are matched to them by orthology.
Class: Metabolism > Carbohydrate metabolism

## Pentose phosphate pathway, archaea, fructose-6P => ribose-5P (module M00580, complete in this genome)
Step 1: D-Fructose 6-phosphate <=> D-arabino-Hex-3-ulose 6-phosphate. D-arabino-Hex-3-ulose 6-phosphate <=> D-Fructose 6-phosphate (R05339, EC 5.3.1.27). Catalysed by 6-phospho-3-hexuloisomerase: MTTB_08920, MTTB_15610.
Step 2: D-arabino-Hex-3-ulose 6-phosphate <=> D-Ribulose 5-phosphate. D-Ribulose 5-phosphate + Formaldehyde <=> D-arabino-Hex-3-ulose 6-phosphate (R05338, EC 4.1.2.43). Catalysed by 3-hexulose-6-phosphate synthase: MTTB_04920; bifunctional enzyme Fae/Hps: MTTB_00460.
Step 3: D-Ribulose 5-phosphate <=> D-Ribose 5-phosphate. D-Ribose 5-phosphate <=> D-Ribulose 5-phosphate (R01056, EC 5.3.1.6). Catalysed by ribose 5-phosphate isomerase A: MTTB_06590.

## Further reactions
* D-Fructose 1,6-bisphosphate <=> D-Glyceraldehyde 3-phosphate. D-Fructose 1,6-bisphosphate <=> Glycerone phosphate + D-Glyceraldehyde 3-phosphate (R01068, EC 4.1.2.13). Catalysed by fructose 1,6-bisphosphate aldolase/phosphatase: MTTB_14260; fructose-bisphosphate aldolase / 2-amino-3,7-dideoxy-D-threo-hept-6-ulosonate synthase: MTTB_10050.
* D-Ribose 5-phosphate <=> 5-Phospho-alpha-D-ribose 1-diphosphate. ATP + D-Ribose 5-phosphate <=> AMP + 5-Phospho-alpha-D-ribose 1-diphosphate (R01049, EC 2.7.6.1). Catalysed by ribose-phosphate pyrophosphokinase: MTTB_06050.
* D-Fructose 1,6-bisphosphate => D-Fructose 6-phosphate. D-Fructose 1,6-bisphosphate + H2O <=> D-Fructose 6-phosphate + Orthophosphate (R00762, EC 3.1.3.11). Catalysed by fructose 1,6-bisphosphate aldolase/phosphatase: MTTB_14260.
* alpha-D-Ribose 1-phosphate <=> D-Ribose 5-phosphate (R01057, EC 5.4.2.2). Catalysed by phosphomannomutase / phosphoglucomutase: MTTB_12460.
* 2-Deoxy-D-ribose 5-phosphate <=> D-Glyceraldehyde 3-phosphate. 2-Deoxy-D-ribose 5-phosphate <=> D-Glyceraldehyde 3-phosphate + Acetaldehyde (R01066, EC 4.1.2.4). Catalysed by deoxyribose-phosphate aldolase: MTTB_05650.

## Modules complete in this genome
* PRPP biosynthesis, ribose-5P => PRPP (M00005)
* Pentose phosphate pathway, archaea, fructose-6P => ribose-5P (M00580)
